MapMan bin: Enzyme classification > EC_1 oxidoreductases > EC_1.14 oxidoreductase acting on paired donor with incorporation or reduction of molecular oxygen
Species: Erigeron canadensis
Database: MapMan bin assignment (PLAZA 5.0)
Identifier: 50.1.13
Parent bin: Enzyme classification > EC_1 oxidoreductases

Genes assigned to this bin (344):
ECA126G0001, ECA232G0009, ECA232G0088, ECA232G0154, ECA232G0279, ECA232G0369, ECA232G0391, ECA232G0454, ECA232G0522, ECA232G0535, ECA232G0676, ECA232G0728, ECA232G0738, ECA232G0923, ECA232G0971, ECA232G1021, ECA232G1038, ECA232G1209, ECA232G1298, ECA232G1376, ECA232G1692, ECA232G1701, ECA232G1862, ECA232G1903, ECA232G1912,
ECA232G2086, ECA232G2212, ECA232G2261, ECA232G2339, ECA232G2510, ECA232G2524, ECA232G2543, ECA232G2593, ECA232G2714, ECA232G2773, ECA232G2819, ECA232G2905, ECA232G3115, ECA232G3119, ECA232G3130, ECA232G3231, ECA232G3313, ECA232G3318, ECA232G3332, ECA232G3388, ECA232G3442, ECA232G3465, ECA232G3513, ECA232G3524, ECA232G3559,
ECA232G3602, ECA232G3616, ECA232G3740, ECA232G3938, ECA232G3990, ECA232G4007, ECA232G4012, ECA232G4455, ECA232G4543, ECA232G4544, ECA232G4665, ECA232G4760, ECA232G4952, ECA233G0257, ECA233G0379, ECA233G0548, ECA233G0599, ECA233G0677, ECA233G0788, ECA233G0826, ECA233G0833, ECA233G1078, ECA233G1096, ECA233G1353, ECA233G1559,
ECA233G1564, ECA233G1673, ECA233G1687, ECA233G1759, ECA233G2157, ECA233G2339, ECA233G2840, ECA233G2888, ECA233G2897, ECA233G3150, ECA233G3382, ECA233G3421, ECA233G3730, ECA233G3783, ECA233G3881, ECA233G4341, ECA233G4570, ECA233G4581, ECA233G5104, ECA233G5152, ECA233G5234, ECA233G5626, ECA233G5632, ECA233G5647, ECA233G5798,
ECA233G5910, ECA233G6035, ECA233G6118, ECA233G6142, ECA234G0107, ECA234G0123, ECA234G0267, ECA234G0368, ECA234G0579, ECA234G0828, ECA234G1130, ECA234G1248, ECA234G1504, ECA234G1619, ECA234G1705, ECA234G2214, ECA234G2250, ECA234G2501, ECA234G2582, ECA234G2612, ECA234G2726, ECA234G2862, ECA234G2893, ECA234G2953, ECA234G3022,
ECA234G3080, ECA234G3116, ECA234G3446, ECA234G3850, ECA234G3863, ECA234G3905, ECA234G4061, ECA234G4089, ECA234G4169, ECA234G4194, ECA234G4205, ECA234G4225, ECA234G4371, ECA234G4597, ECA234G4623, ECA234G4649, ECA234G4694, ECA234G4701, ECA234G4834, ECA236G0107, ECA236G0197, ECA236G0431, ECA236G0937, ECA236G1014, ECA236G1067,
ECA236G1074, ECA236G1575, ECA236G1749, ECA236G1826, ECA236G2099, ECA236G2134, ECA236G2194, ECA236G2237, ECA236G2436, ECA236G2722, ECA236G2958, ECA236G3106, ECA236G3253, ECA236G3364, ECA236G3596, ECA236G3783, ECA236G3867, ECA236G3897, ECA236G4034, ECA236G4136, ECA236G4200, ECA236G4323, ECA236G4429, ECA236G4530, ECA236G4616,
ECA236G4646, ECA236G4758, ECA236G4855, ECA236G4931, ECA236G4949, ECA236G4967, ECA236G5019, ECA236G5139, ECA238G0244, ECA238G0272, ECA238G0275, ECA238G0357, ECA238G0418, ECA238G0845, ECA238G1060, ECA238G1175, ECA238G1225, ECA238G1313, ECA238G1947, ECA238G2145, ECA238G3004, ECA238G3111, ECA238G3118, ECA238G3221, ECA238G3623,
ECA238G3716, ECA238G3877, ECA238G4142, ECA238G4349, ECA238G4599, ECA240G0632, ECA240G0835, ECA240G0873, ECA240G0882, ECA240G0884, ECA240G0971, ECA240G1029, ECA240G1052, ECA240G1184, ECA240G1237, ECA240G1804, ECA240G1851, ECA240G1965, ECA240G2302, ECA240G2308, ECA240G2354, ECA240G2446, ECA240G2603, ECA240G2626, ECA240G2643,
ECA240G2849, ECA240G2909, ECA240G3247, ECA240G3444, ECA240G3753, ECA240G3756, ECA240G3765, ECA240G3805, ECA240G3836, ECA240G3990, ECA240G4182, ECA240G4433, ECA240G4493, ECA240G4522, ECA240G4618, ECA240G4799, ECA240G4822, ECA246G0053, ECA246G0290, ECA246G0750, ECA246G0886, ECA246G0982, ECA246G1029, ECA246G1138, ECA246G1189,
ECA246G1231, ECA246G1736, ECA246G1761, ECA246G1787, ECA246G1939, ECA246G2016, ECA246G2701, ECA246G2837, ECA246G2951, ECA246G2968, ECA246G2995, ECA246G3127, ECA246G3138, ECA246G3416, ECA246G3427, ECA246G3477, ECA246G3557, ECA246G3579, ECA246G3619, ECA246G3867, ECA246G3926, ECA246G4165, ECA246G4236, ECA246G4415, ECA246G4602,
ECA246G4692, ECA246G4800, ECA246G5039, ECA246G5306, ECA247G0168, ECA247G0189, ECA247G0203, ECA247G0351, ECA247G0407, ECA247G0669, ECA247G0702, ECA247G0753, ECA247G0760, ECA247G0785, ECA247G0915, ECA247G0921, ECA247G1185, ECA247G1297, ECA247G1328, ECA247G1375, ECA247G1416, ECA247G1526, ECA247G1528, ECA247G1534, ECA247G1908,
ECA247G1917, ECA247G1958, ECA247G2125, ECA247G2350, ECA247G2771, ECA247G2822, ECA247G2968, ECA247G3077, ECA247G3122, ECA247G3178, ECA247G3255, ECA247G3363, ECA247G3446, ECA247G3493, ECA247G3500, ECA247G3552, ECA247G3618, ECA247G3664, ECA247G3700, ECA247G3726, ECA247G3729, ECA247G3757, ECA247G3813, ECA247G3871, ECA247G3890,
ECA247G3906, ECA247G3940, ECA247G3978, ECA247G4051, ECA248G0418, ECA248G0472, ECA248G1044, ECA248G1481, ECA248G1616, ECA248G1695, ECA248G2724, ECA248G2815, ECA248G2957, ECA248G3111, ECA248G3266, ECA248G3389, ECA248G3547, ECA248G3829, ECA248G3922
